Vesicle trafficking > post-Golgi trafficking > clathrin coated vesicle (CCV) machinery > AP-4 vacuole cargo adaptor complex
Anthoceros agrestis, MapMan bin assignment (PLAZA 5.0)

Identifier: 22.3.1.5
Parent bin: Vesicle trafficking > post-Golgi trafficking > clathrin coated vesicle (CCV) machinery
Child terms with annotated genes: Vesicle trafficking > post-Golgi trafficking > clathrin coated vesicle (CCV) machinery > AP-4 vacuole cargo adaptor complex > large subunit epsilon (AP4E) (1); Vesicle trafficking > post-Golgi trafficking > clathrin coated vesicle (CCV) machinery > AP-4 vacuole cargo adaptor complex > large subunit beta (AP4B) (1); Vesicle trafficking > post-Golgi trafficking > clathrin coated vesicle (CCV) machinery > AP-4 vacuole cargo adaptor complex > medium subunit mu (AP4M) (1)

Vesicle trafficking > post-Golgi trafficking > clathrin coated vesicle (CCV) machinery > AP-4 vacuole cargo adaptor complex > large subunit epsilon (AP4E) (1):
AagrBONN_evm.TU.Sc2ySwM_344.3572

Vesicle trafficking > post-Golgi trafficking > clathrin coated vesicle (CCV) machinery > AP-4 vacuole cargo adaptor complex > large subunit beta (AP4B) (1):
AagrBONN_evm.TU.Sc2ySwM_344.2308

Vesicle trafficking > post-Golgi trafficking > clathrin coated vesicle (CCV) machinery > AP-4 vacuole cargo adaptor complex > medium subunit mu (AP4M) (1):
- AagrBONN_evm.TU.Sc2ySwM_344.3625
